Cysteine and methionine metabolism - Oceanimonas pelagia
KEGG pathway ope00270
Organism: Oceanimonas pelagia (Prokaryotes > Bacteria > other Gammaproteobacteria > Oceanimonas)
Derived from the reference map by orthology, which does not show that the pathway is active here.
Class: Metabolism > Amino acid metabolism

Cysteine and methionine are sulfur-containing amino acids. Cysteine is synthesized from serine through different pathways in different organism groups. In bacteria and plants, cysteine is converted from serine (via acetylserine) by transfer of hydrogen sulfide. In animals, methionine-derived homocysteine is used as sulfur source and its condensation product with serine (cystathionine) is converted to cysteine. Cysteine is metabolized to pyruvate in multiple routes. Methionine is an essential amino acid, which animals cannot synthesize. In bacteria and plants, methionine is synthesized from aspartate. S-Adenosylmethionine (SAM), synthesized from methionine and ATP, is a methyl group donor in many important transfer reactions including DNA methylation for regulation of gene expression. SAM may also be used to regenerate methionine in the methionine salvage pathway.

Methionine biosynthesis, aspartate => homoserine => methionine (module M00017, complete in this genome)
(1) L-Aspartate => 4-Phospho-L-aspartate. ATP + L-Aspartate <=> ADP + 4-Phospho-L-aspartate (R00480, EC 2.7.2.4). Catalysed by aspartate kinase: PU634_06030, lysC (PU634_09125); bifunctional aspartokinase / homoserine dehydrogenase 1: thrA (PU634_09965); bifunctional aspartokinase / homoserine dehydrogenase 2: metL (PU634_17010).
(2) 4-Phospho-L-aspartate => L-Aspartate 4-semialdehyde. L-Aspartate 4-semialdehyde + Orthophosphate + NADP+ <=> 4-Phospho-L-aspartate + NADPH + H+ (R02291, EC 1.2.1.11). Catalysed by aspartate-semialdehyde dehydrogenase: asd (PU634_02790).
(3) L-Aspartate 4-semialdehyde <=> L-Homoserine. L-Homoserine + NAD+ <=> L-Aspartate 4-semialdehyde + NADH + H+ (R01773, EC 1.1.1.3). Catalysed by bifunctional aspartokinase / homoserine dehydrogenase 1: thrA; bifunctional aspartokinase / homoserine dehydrogenase 2: metL. Alternatively: L-Homoserine + NADP+ <=> L-Aspartate 4-semialdehyde + NADPH + H+ (R01775, EC 1.1.1.3). Catalysed by bifunctional aspartokinase / homoserine dehydrogenase 1: thrA; bifunctional aspartokinase / homoserine dehydrogenase 2: metL.
(4) L-Homoserine <=> O-Succinyl-L-homoserine. Succinyl-CoA + L-Homoserine <=> CoA + O-Succinyl-L-homoserine (R01777, EC 2.3.1.46). Catalysed by homoserine O-succinyltransferase/O-acetyltransferase: metA (PU634_14010).
(5) O-Succinyl-L-homoserine => L-Cystathionine. O-Succinyl-L-homoserine + L-Cysteine <=> L-Cystathionine + Succinate (R03260, EC 2.5.1.48). Catalysed by cystathionine gamma-synthase: metB (PU634_17005).
(6) From the product of step 3: L-Homoserine => O-Phospho-L-homoserine. ATP + L-Homoserine <=> ADP + O-Phospho-L-homoserine (R01771, EC 2.7.1.39). Catalysed by homoserine kinase: thrB (PU634_09960).
(7) O-Phospho-L-homoserine => L-Cystathionine. Reaction R13363. No gene is listed for this step.
(8) L-Cystathionine => L-Homocysteine. L-Cystathionine + H2O <=> L-Homocysteine + Ammonia + Pyruvate (R01286, EC 4.4.1.13). Catalysed by cysteine-S-conjugate beta-lyase: PU634_06345.
(9) L-Homocysteine => L-Methionine. 5-Methyltetrahydrofolate + L-Homocysteine <=> Tetrahydrofolate + L-Methionine (R00946, EC 2.1.1.13). Catalysed by 5-methyltetrahydrofolate--homocysteine methyltransferase: metH (PU634_13990). Alternatively: 5-Methyltetrahydropteroyltri-L-glutamate + L-Homocysteine <=> Tetrahydropteroyltri-L-glutamate + L-Methionine (R04405, EC 2.1.1.14). Catalysed by 5-methyltetrahydropteroyltriglutamate--homocysteine methyltransferase: PU634_07735.

Cysteine biosynthesis, serine => cysteine (module M00021, complete in this genome)
(1) L-Serine <=> O-Acetyl-L-serine. L-Serine + Acetyl-CoA <=> O-Acetyl-L-serine + CoA (R00586, EC 2.3.1.30). Catalysed by serine O-acetyltransferase: cysE (PU634_14680).
(2) O-Acetyl-L-serine + Hydrogen sulfide => L-Cysteine. O-Acetyl-L-serine + Hydrogen sulfide <=> L-Cysteine + Acetate (R00897, EC 2.5.1.47). Catalysed by cysteine synthase: cysK (PU634_03035), PU634_09335.

Cysteine biosynthesis, methionine => cysteine (module M00609, partly present)
(1) L-Methionine => S-Adenosyl-L-methionine. Orthophosphate + Diphosphate + S-Adenosyl-L-methionine <=> ATP + L-Methionine + H2O (R00177, EC 2.5.1.6). Catalysed by S-adenosylmethionine synthetase: metK (PU634_05410).
(2) S-Adenosyl-L-methionine => S-Adenosyl-L-homocysteine. Reaction R10404. No gene is listed for this step.
(3) S-Adenosyl-L-homocysteine => S-Ribosyl-L-homocysteine. S-Adenosyl-L-homocysteine + H2O <=> S-Ribosyl-L-homocysteine + Adenine (R00194, EC 3.2.2.9). Catalysed by adenosylhomocysteine nucleosidase: mtnN (PU634_14125).
(4) S-Ribosyl-L-homocysteine => L-Homocysteine. S-Ribosyl-L-homocysteine <=> (S)-4,5-Dihydroxypentane-2,3-dione + L-Homocysteine (R01291, EC 4.4.1.21). Catalysed by S-ribosylhomocysteine lyase: luxS (PU634_13110).
(5) L-Homocysteine => L-Cystathionine. Reaction R10305. No gene is listed for this step.
(6) L-Cystathionine <=> L-Cysteine. Reaction R01001. No gene is listed for this step.

Further reactions
  5'-Methylthioadenosine => 5-Methylthio-D-ribose. 5'-Methylthioadenosine + H2O <=> Adenine + 5-Methylthio-D-ribose (R01401, EC 3.2.2.9). Catalysed by adenosylhomocysteine nucleosidase: mtnN.
  5-Methylthio-D-ribose => S-Methyl-5-thio-D-ribose 1-phosphate. ATP + 5-Methylthio-D-ribose <=> ADP + S-Methyl-5-thio-D-ribose 1-phosphate (R04143, EC 2.7.1.100). Catalysed by 5-methylthioribose kinase: mtnK (PU634_08180).
  5'-Methylthioadenosine => S-Methyl-5-thio-D-ribose 1-phosphate. 5'-Methylthioadenosine + Orthophosphate <=> Adenine + S-Methyl-5-thio-D-ribose 1-phosphate (R01402, EC 2.4.2.28). Catalysed by purine-nucleoside/S-methyl-5'-thioadenosine phosphorylase / adenosine deaminase: yfiH (PU634_13035).
  4-Methylthio-2-oxobutanoic acid => L-Methionine. 4-Methylthio-2-oxobutanoic acid + L-Glutamate <=> L-Methionine + 2-Oxoglutarate (R07396, EC 2.6.1.57). Catalysed by aromatic-amino-acid transaminase: PU634_07065.
  S-Adenosyl-L-methionine => S-Adenosyl-L-homocysteine. S-Adenosyl-L-methionine + DNA cytosine <=> S-Adenosyl-L-homocysteine + 5-Methylcytosine in DNA (R04858, EC 2.1.1.37). Catalysed by DNA (cytosine-5)-methyltransferase 1: PU634_04870.
  Methanethiol => L-Methionine. O-Acetyl-L-homoserine + Methanethiol <=> L-Methionine + Acetate (R00651, EC 2.5.1.49). Catalysed by O-acetylhomoserine (thiol)-lyase: PU634_14500.
  L-Homoserine => O-Acetyl-L-homoserine. Acetyl-CoA + L-Homoserine <=> CoA + O-Acetyl-L-homoserine (R01776, EC 2.3.1.31). Catalysed by homoserine O-succinyltransferase/O-acetyltransferase: metA.
  O-Acetyl-L-homoserine => L-Homocysteine. O-Acetyl-L-homoserine + Hydrogen sulfide <=> L-Homocysteine + Acetate (R01287, EC 2.5.1.49). Catalysed by O-acetylhomoserine (thiol)-lyase: PU634_14500.
  O-Acetyl-L-homoserine => L-Homocysteine. O-Acetyl-L-homoserine + Thiosulfate + Thioredoxin + H+ <=> L-Homocysteine + Sulfite + Thioredoxin disulfide + Acetate (R02026). Catalysed by cystathionine gamma-synthase: metB; O-acetylhomoserine (thiol)-lyase: PU634_14500.
  O-Acetyl-L-homoserine => L-Cystathionine. O-Acetyl-L-homoserine + L-Cysteine <=> L-Cystathionine + Acetate (R03217, EC 2.5.1.48). Catalysed by cystathionine gamma-synthase: metB.
  O-Succinyl-L-homoserine => 2-Oxobutanoate. O-Succinyl-L-homoserine + H2O <=> 2-Oxobutanoate + Succinate + Ammonia (R00999, EC 2.5.1.48). Catalysed by cystathionine gamma-synthase: metB.
  2-Oxobutanoate <=> (S)-2-Aminobutanoate. (S)-2-Aminobutanoate + 2-Oxoglutarate <=> 2-Oxobutanoate + L-Glutamate (R10991, EC 2.6.1.42). Catalysed by branched-chain amino acid aminotransferase: PU634_16020.
  (S)-2-Aminobutanoate => gamma-L-Glutamyl-L-2-aminobutyrate. ATP + L-Glutamate + (S)-2-Aminobutanoate <=> ADP + Orthophosphate + gamma-L-Glutamyl-L-2-aminobutyrate (R10993, EC 6.3.2.2). Catalysed by glutamate---cysteine ligase: gshA (PU634_13055).
  gamma-L-Glutamyl-L-2-aminobutyrate => Ophthalmate. ATP + gamma-L-Glutamyl-L-2-aminobutyrate + Glycine <=> ADP + Orthophosphate + Ophthalmate (R10994, EC 6.3.2.3). Catalysed by glutathione synthase: gshB (PU634_05385).
  O-Succinyl-L-homoserine => L-Homocysteine. O-Succinyl-L-homoserine + Hydrogen sulfide <=> L-Homocysteine + Succinate (R01288, EC 2.5.1.48). Catalysed by cystathionine gamma-synthase: metB.
  L-Cysteine <=> Pyruvate. L-Cysteine + H2O <=> Hydrogen sulfide + Pyruvate + Ammonia (R00782, EC 4.4.1.13). Catalysed by cysteine-S-conjugate beta-lyase: PU634_06345.
  Mercaptopyruvate => Pyruvate. Mercaptopyruvate + Thioredoxin <=> Hydrogen sulfide + Pyruvate + Thioredoxin disulfide (R03105, EC 2.8.1.2). Catalysed by thiosulfate/3-mercaptopyruvate sulfurtransferase: PU634_15090.
  L-Cysteate => HSO3- + Pyruvate. L-Cysteate + H2O <=> Pyruvate + HSO3- + Ammonia (R07634, EC 4.4.1.25). Catalysed by L-cysteate sulfo-lyase: PU634_16355.
  L-Cystine => Thiocysteine. L-Cystine + H2O <=> Pyruvate + Ammonia + Thiocysteine (R02408, EC 4.4.1.13). Catalysed by cysteine-S-conjugate beta-lyase: PU634_06345.
  L-Serine => Dehydroalanine. L-Serine <=> Dehydroalanine + H2O (R00590, EC 4.3.1.17). Catalysed by L-serine dehydratase: PU634_07920.
  O-Phospho-L-serine <=> 3-Phosphonooxypyruvate. O-Phospho-L-serine + 2-Oxoglutarate <=> 3-Phosphonooxypyruvate + L-Glutamate (R04173, EC 2.6.1.52). Catalysed by phosphoserine aminotransferase: serC (PU634_06185).
  3-Phosphonooxypyruvate <=> 3-Phospho-D-glycerate. 3-Phospho-D-glycerate + NAD+ <=> 3-Phosphonooxypyruvate + NADH + H+ (R01513, EC 1.1.1.95). Catalysed by D-3-phosphoglycerate dehydrogenase / 2-oxoglutarate reductase: serA (PU634_03995).
  O-Phospho-L-serine => L-Cysteine. O-Phospho-L-serine + Hydrogen sulfide <=> L-Cysteine + Orthophosphate (R07274, EC 2.5.1.47). Catalysed by cysteine synthase: cysK, PU634_09335.
  O-Acetyl-L-serine => S-Sulfo-L-cysteine. O-Acetyl-L-serine + Thiosulfate <=> S-Sulfo-L-cysteine + Acetate (R03132, EC 2.5.1.144). Catalysed by S-sulfo-L-cysteine synthase (O-acetyl-L-serine-dependent): cysM (PU634_15465).
  L-Methionine S-oxide => L-Methionine. L-Methionine + Thioredoxin disulfide + H2O <=> L-Methionine S-oxide + Thioredoxin (R02025, EC 1.8.4.14). Catalysed by L-methionine (R)-S-oxide reductase: PU634_07090.
  (2R)-3-Sulfolactate <=> 3-Sulfopyruvate. (2R)-3-Sulfolactate + NAD+ <=> 3-Sulfopyruvate + NADH + H+ (R07136, EC 1.1.1.37). Catalysed by malate dehydrogenase: mdh (PU634_01695).
  D-Cysteate + H2O <=> Pyruvate + HSO3- + Ammonia (R13759). Catalysed by L-cysteate sulfo-lyase: PU634_16355.

Compounds on the reference map, across all species
S-Adenosyl-L-methionine; S-Adenosyl-L-homocysteine; Pyruvate; L-Alanine; L-Aspartate; Glutathione; Sulfate; L-Serine; L-Methionine; Sulfite; L-Cysteine; 2-Oxobutanoate; L-Homocysteine; 5'-Methylthioadenosine; 3-Phospho-D-glycerate; L-Homoserine; Hydrogen sulfide; Methanethiol; L-Aspartate 4-semialdehyde; L-Cystine; L-Cysteate; 3-Sulfino-L-alanine; D-Cysteine; Mercaptopyruvate; O-Acetyl-L-serine; O-Phospho-L-serine; O-Acetyl-L-homoserine; O-Phospho-L-homoserine; O-Succinyl-L-homoserine; S-Adenosylmethioninamine; 4-Methylthio-2-oxobutanoic acid; 1-Aminocyclopropane-1-carboxylate; L-Homocystine; Thiocysteine; Dehydroalanine; L-Cystathionine; (S)-2-Aminobutanoate; L-Methionine S-oxide; 4-Phospho-L-aspartate; 5-Methylthio-D-ribose; N-Formylmethionine; 3-Phosphonooxypyruvate; S-Inosyl-L-homocysteine; S-Ribosyl-L-homocysteine; S-Methyl-5-thio-D-ribose 1-phosphate; S-Methyl-5-thio-D-ribulose 1-phosphate; Nicotianamine; Aminoacyl-L-methionine; S-Glutathionyl-L-cysteine; 3-Sulfinylpyruvate; 3-Sulfopyruvate; 3-Mercaptolactate; S-Sulfo-L-cysteine; Ethylene; 3-(Methylthio)propanoate; Sulfur dioxide; 1-Deoxy-D-xylulose 5-phosphate; HSO3-; (S)-3-Sulfolactate; (2R)-3-Sulfolactate; 1,2-Dihydroxy-5-(methylthio)pent-1-en-3-one; 2,3-Diketo-5-methylthiopentyl-1-phosphate; 2-Hydroxy-3-keto-5-methylthiopentenyl-1-phosphate; N-Acyl-L-homoserine lactone; 5'-S-Methyl-5'-thioinosine; gamma-L-Glutamyl-L-2-aminobutyrate; Ophthalmate; S-Methyl-1-thio-D-xylulose 5-phosphate

Modules complete in this genome
  Cysteine biosynthesis, serine => cysteine (M00021)
  Methionine biosynthesis, aspartate => homoserine => methionine (M00017)

Related pathways
  Glycolysis / Gluconeogenesis; Alanine, aspartate and glutamate metabolism; Glycine, serine and threonine metabolism; Valine, leucine and isoleucine biosynthesis; Taurine and hypotaurine metabolism; Glutathione metabolism; Pyruvate metabolism; Propanoate metabolism; Pantothenate and CoA biosynthesis; Terpenoid backbone biosynthesis; Sulfur metabolism
